S-adenosylmethioninamine biosynthesis in Burkholderia seminalis

Class: Amine and polyamine biosynthesis. Proteins placed by automatic annotation (unreviewed entries).

Sub-pathway: S-adenosylmethioninamine from S-adenosyl-L-methionine
Step 1 of 1: adenosylmethionine decarboxylase (EC 4.1.1.50). Genes: speD (DT99_026305, A0A8A8D827)
  S-adenosyl-L-methionine + H(+) = S-adenosyl 3-(methylsulfanyl)propylamine + CO2 [RHEA:15981]
